Regulon: OMERI12G13970 targets
Species: Oryza meridionalis
Database: PlantRegMap
Method: promoter scan with the factor's binding motif, no further support

Genes with the motif in their promoter (247):
NCRNA_1318 NCRNA_2095 NCRNA_31 NCRNA_481 NCRNA_491 NCRNA_6833 NCRNA_6904 NCRNA_7006 NCRNA_872 NCRNA_874 NCRNA_903 NCRNA_909 OMERI01G01320 OMERI01G01650 OMERI01G02140 OMERI01G03130 OMERI01G03140 OMERI01G03330 OMERI01G04350 OMERI01G10040 OMERI01G11340 OMERI01G12900 OMERI01G15460 OMERI01G16310 OMERI01G16490
OMERI01G18670 OMERI01G18680 OMERI01G19750 OMERI01G23940 OMERI01G26580 OMERI01G27770 OMERI01G28100 OMERI01G29800 OMERI01G30200 OMERI01G30240 OMERI01G30690 OMERI01G31400 OMERI01G31560 OMERI01G32120 OMERI01G32140 OMERI01G32560 OMERI01G33770 OMERI01G34100 OMERI01G34640 OMERI01G39290 OMERI01G40300 OMERI01G40320 OMERI01G42320 OMERI02G02020 OMERI02G03720
OMERI02G04620 OMERI02G05340 OMERI02G06620 OMERI02G09650 OMERI02G11430 OMERI02G11490 OMERI02G11920 OMERI02G13400 OMERI02G13920 OMERI02G15090 OMERI02G16980 OMERI02G17160 OMERI02G17320 OMERI02G17430 OMERI02G17610 OMERI02G18620 OMERI02G21720 OMERI02G21910 OMERI02G22040 OMERI02G22570 OMERI02G22790 OMERI02G23360 OMERI02G23370 OMERI02G27810 OMERI02G28980
OMERI02G30640 OMERI02G31810 OMERI02G32220 OMERI02G34420 OMERI03G00320 OMERI03G04080 OMERI03G05100 OMERI03G06340 OMERI03G07090 OMERI03G07780 OMERI03G09840 OMERI03G11600 OMERI03G14170 OMERI03G14180 OMERI03G14460 OMERI03G14710 OMERI03G17930 OMERI03G18140 OMERI03G18980 OMERI03G19310 OMERI03G19600 OMERI03G21020 OMERI03G25120 OMERI03G25740 OMERI03G26040
OMERI03G27600 OMERI03G28340 OMERI03G29110 OMERI03G29680 OMERI03G30700 OMERI03G32830 OMERI03G32910 OMERI03G33780 OMERI03G35830 OMERI03G37730 OMERI04G02030 OMERI04G02620 OMERI04G04670 OMERI04G07010 OMERI04G07340 OMERI04G09610 OMERI04G10270 OMERI04G12980 OMERI04G14520 OMERI04G16570 OMERI04G17400 OMERI04G17970 OMERI04G18370 OMERI04G21380 OMERI04G22630
OMERI04G24060 OMERI04G25340 OMERI05G00920 OMERI05G02540 OMERI05G05280 OMERI05G10720 OMERI05G15640 OMERI05G16810 OMERI05G17470 OMERI05G18060 OMERI05G18120 OMERI05G18130 OMERI05G20540 OMERI05G21330 OMERI06G01340 OMERI06G01860 OMERI06G02420 OMERI06G02910 OMERI06G02960 OMERI06G03010 OMERI06G06060 OMERI06G11510 OMERI06G13740 OMERI06G16190 OMERI06G18660
OMERI06G18970 OMERI06G19600 OMERI06G21650 OMERI06G21950 OMERI06G21980 OMERI06G24110 OMERI06G24210 OMERI06G24420 OMERI06G24850 OMERI06G26270 OMERI07G00060 OMERI07G02510 OMERI07G02960 OMERI07G05670 OMERI07G06900 OMERI07G07820 OMERI07G08970 OMERI07G09270 OMERI07G09410 OMERI07G10620 OMERI07G11820 OMERI07G12000 OMERI07G16350 OMERI08G00190 OMERI08G00450
OMERI08G00460 OMERI08G06800 OMERI08G07710 OMERI08G08480 OMERI08G10740 OMERI08G14490 OMERI08G15100 OMERI08G16070 OMERI08G16080 OMERI08G17360 OMERI09G00380 OMERI09G01820 OMERI09G01940 OMERI09G03100 OMERI09G03150 OMERI09G06330 OMERI09G08930 OMERI09G09290 OMERI09G10830 OMERI09G14130 OMERI09G14320 OMERI10G00020 OMERI10G00340 OMERI10G02130 OMERI10G02310
OMERI10G02320 OMERI10G03210 OMERI10G03510 OMERI10G03940 OMERI10G06270 OMERI10G08620 OMERI10G12210 OMERI10G13190 OMERI10G13810 OMERI10G14010 OMERI10G14810 OMERI10G15090 OMERI10G15220 OMERI11G00220 OMERI11G01370 OMERI11G01410 OMERI11G03910 OMERI11G03980 OMERI11G05190 OMERI11G05580 OMERI11G06310 OMERI11G06470 OMERI11G06880 OMERI11G07310 OMERI11G07790
OMERI11G08290 OMERI11G08840 OMERI11G15040 OMERI11G15640 OMERI11G16070 OMERI11G18350 OMERI12G00280 OMERI12G00930 OMERI12G01700 OMERI12G05210 OMERI12G05630 OMERI12G06280 OMERI12G07820 OMERI12G08090 OMERI12G09190 OMERI12G09200 OMERI12G11430 OMERI12G11440 OMERI12G11890 OMERI12G13250 TRNA_65 TRNA_72
